Asparagine biosynthesis in Caldinitratiruptor microaerophilus JCM 16183

Genome GCF_025999835.1 (Clostridia); 1 of 2 orthologous groups present.

- AsnB, Asparagine synthetase B (glutamine-hydrolyzing) (COG0367; EC 6.3.5.4): caldi_RS03255 (WP_264843683.1, 614 aa), caldi_RS04675 (WP_264843945.1, 512 aa)
Not found in this genome: AsnA (COG2502)
